Organism: Mus musculus (translated from human by orthology)

Regulation collected from pathway and interaction resources:
- Binding partners, no direction known: Prrc2a [HPRD, SPIKE; PMID 14667819, 16713569]; Ptprc [BioGRID, HINT, HPRD; PMID 10921916, 11564800, 9148925]

Target: Ganab
Identifier: Q8BHN3
Protein name: Neutral alpha-glucosidase AB